Organism: Solanum lycopersicum
Source: MapMan bin assignment (PLAZA 5.0)

Genes assigned to this bin (2):
- Solyc03g013615.1
- Solyc11g021220.2

MapMan bin: Photosynthesis > photophosphorylation > chlororespiration > NADH dehydrogenase-like (NDH) complex > subcomplex A > component NdhI
Identifier: 1.1.8.1.2.2
Parent bin: Photosynthesis > photophosphorylation > chlororespiration > NADH dehydrogenase-like (NDH) complex > subcomplex A
